Organism: Pelagerythrobacter marensis. Proteins placed by automatic annotation (unreviewed entries).

Sub-pathway: protein N(6)-(lipoyl)lysine from octanoyl-[acyl-carrier-protein]
Step 1 of 2: lipoyl(octanoyl) transferase (EC 2.3.1.181). Genes: lipB (AM2010_238, A0A0G3X563)
  octanoyl-[ACP] + L-lysyl-[protein] = N(6)-octanoyl-L-lysyl-[protein] + holo-[ACP] + H(+) [RHEA:17665]
Step 2 of 2: lipoyl synthase (EC 2.8.1.8). Genes: lipA (AM2010_970, A0A0G3X8W8)
  [[Fe-S] cluster scaffold protein carrying a second [4Fe-4S](2+) cluster] + N(6)-octanoyl-L-lysyl-[protein] + 2 oxidized [2Fe-2S]-[ferredoxin] + 2 S-adenosyl-L-methionine + 4 H(+) = [[Fe-S] cluster scaffold protein] + N(6)-[(R)-dihydrolipoyl]-L-lysyl-[protein] + 4 Fe(3+) + 2 hydrogen sulfide + 2 5'-deoxyadenosine + 2 L-methionine + 2 reduced [2Fe-2S]-[ferredoxin] [RHEA:16585]

Pathway: protein lipoylation via endogenous pathway (protein modification) in Pelagerythrobacter marensis.
